MapMan bin: Amino acid metabolism > degradation > arginine > urease
Species: Allium sativum
Database: MapMan bin assignment (PLAZA 5.0)
Identifier: 4.2.1.2
Parent bin: Amino acid metabolism > degradation > arginine

Genes assigned to this bin (1):
- Asa2G04924
